2582419.3 (emmamglass/ProbioticsAndWomensHealth): Selenocompound metabolism
Organism: Dialister hominis
6 reactions and 20 genes.
The model file names no subsystems; reactions are grouped by the subsystem or pathway that their identifiers have in BiGG, VMH, KEGG or MetaCyc, so a group may be only a fragment of its pathway.
The model names genes by KEGG entries, such as pdm:ADU72_1627. These are probably homologs, not this organism's own genes.

1. Hydrogen selenide:NADP+ oxidoreductase, EC 1.8.1.-, 1.8.1.9
   Selenite + 3 NADPH + 4 H+ ⇌ Selenide + 3 H2O + 3 NADP  (cytosol)
   Genes: pdm:ADU72_1627 or goq:ACH46_10195 or bprs:CK3_19180 or myv:G155_14230 or bprs:CK3_07190 or dho:Dia5BBH33_10910

2. methaneselenol:NADP+ oxidoreductase, EC 1.8.1.9
   Methylselenic acid + 2 NADPH + 3 H+ ⇌ Methaneselenol + 2 H2O + 2 NADP  (cytosol)
   Genes: pdm:ADU72_1627 or goq:ACH46_10195 or bprs:CK3_19180 or myv:G155_14230 or bprs:CK3_07190 or dho:Dia5BBH33_10910

3. ATP:selenate adenylyltransferase, EC 2.7.7.4
   Selenate + ATP ⇌ PPi + Adenylylselenate  (cytosol)
   Genes: nio:NITINOP_1277 or rop:ROP_09870 or rpe:RPE_1761 or pmob:HG718_01310 or aol:S58_11700

4. O-phosphorylhomoserine phosphate-lyase (adding selenocysteine), EC 2.5.1.48
   Selenocysteine + O-Phosphorylhomoserine ⇌ Phosphate + Selenocystathionine  (cytosol)
   Genes: dho:Dia5BBH33_14500 or cgv:CGLAU_09920

5. Selenocystathionine L-homocysteine-lyase (deaminating), EC 4.4.1.8
   Selenocystathionine + H2O ⇌ Selenohomocysteine + NH3 + Pyruvate  (cytosol)
   Genes: dho:Dia5BBH33_14510

6. 5-methyltetrahydropteroyltri-L-glutamate:L-selenohomocysteine Se-methyltransferase, EC 2.1.1.13, 2.1.1.14
   5-Methyltetrahydropteroyltri-L-glutamate + Selenohomocysteine ⇌ Tetrahydropteroyltri-L-glutamate + Selenomethionine  (cytosol)
   Genes: eel:EUBELI_01383 or daa:AKL17_2636 or ndo:DDD_1818 or dho:Dia5BBH33_17680 or dho:Dia5BBH33_11500 or cagg:HYG79_03480

Genes: pdm:ADU72_1627, goq:ACH46_10195, bprs:CK3_19180, myv:G155_14230, bprs:CK3_07190, dho:Dia5BBH33_10910, dho:Dia5BBH33_14510, nio:NITINOP_1277, rop:ROP_09870, rpe:RPE_1761, pmob:HG718_01310, aol:S58_11700, dho:Dia5BBH33_14500, cgv:CGLAU_09920, eel:EUBELI_01383, daa:AKL17_2636, ndo:DDD_1818, dho:Dia5BBH33_17680, dho:Dia5BBH33_11500, cagg:HYG79_03480